methylsalicylate degradation

Organism: Zea mays Oh7B
Source: MaizeGDB_E2P2_Oh7B E2P2 pathway table (computationally predicted pathway/genome database)

Reactions in order:
1. methylsalicylate + H2O => H+ + salicylate + methanol (EC 3.1.1.1; RXNQT-4366)
   enzyme: carboxylesterase, encoded by Zm00038ab011280, Zm00038ab039270, Zm00038ab039320, Zm00038ab039330, Zm00038ab041170, Zm00038ab046520, Zm00038ab049850, Zm00038ab050210, Zm00038ab068630, Zm00038ab093330, Zm00038ab096250, Zm00038ab101300, Zm00038ab103070, Zm00038ab103120, Zm00038ab103130, Zm00038ab114550, Zm00038ab114570, Zm00038ab119820, Zm00038ab119840, Zm00038ab121940, Zm00038ab122190, Zm00038ab122280, Zm00038ab126500, Zm00038ab126530, Zm00038ab134490, Zm00038ab147070, Zm00038ab149920, Zm00038ab167150, Zm00038ab167160, Zm00038ab182640, Zm00038ab182790, Zm00038ab185330, Zm00038ab189360, Zm00038ab198610, Zm00038ab198620, Zm00038ab205330, Zm00038ab207770, Zm00038ab216890, Zm00038ab225840, Zm00038ab229610, Zm00038ab233260, Zm00038ab242320, Zm00038ab243080, Zm00038ab249320, Zm00038ab277450, Zm00038ab277460, Zm00038ab277500, Zm00038ab281930, Zm00038ab284180, Zm00038ab291320, Zm00038ab294400, Zm00038ab294560, Zm00038ab294570, Zm00038ab298940, Zm00038ab301160, Zm00038ab307140, Zm00038ab307150, Zm00038ab307160, Zm00038ab307180, Zm00038ab307210, Zm00038ab315280, Zm00038ab316520, Zm00038ab322560, Zm00038ab322780, Zm00038ab322810, Zm00038ab322840, Zm00038ab322860, Zm00038ab322870, Zm00038ab322880, Zm00038ab334710, Zm00038ab336770, Zm00038ab336800, Zm00038ab336820, Zm00038ab336830, Zm00038ab337220, Zm00038ab343860, Zm00038ab343870, Zm00038ab346350, Zm00038ab346360, Zm00038ab346380, Zm00038ab346390, Zm00038ab346400, Zm00038ab346460, Zm00038ab350590, Zm00038ab357640, Zm00038ab357820, Zm00038ab358830, Zm00038ab358840, Zm00038ab373760, Zm00038ab388860, Zm00038ab392390, Zm00038ab392430, Zm00038ab399520, Zm00038ab415090, Zm00038ab416930, Zm00038ab428980, Zm00038ab434160, Zm00038ab443720
2. acibenzolar-S-methyl + H2O => acibenzolar + methanol (EC 3.1.1.1; RXN18C3-61)
   no enzyme is linked to this step in the database

Genes (98): Zm00038ab011280, Zm00038ab039270, Zm00038ab039320, Zm00038ab039330, Zm00038ab041170, Zm00038ab046520, Zm00038ab049850, Zm00038ab050210, Zm00038ab068630, Zm00038ab093330, Zm00038ab096250, Zm00038ab101300, Zm00038ab103070, Zm00038ab103120, Zm00038ab103130, Zm00038ab114550, Zm00038ab114570, Zm00038ab119820, Zm00038ab119840, Zm00038ab121940, Zm00038ab122190, Zm00038ab122280, Zm00038ab126500, Zm00038ab126530, Zm00038ab134490, Zm00038ab147070, Zm00038ab149920, Zm00038ab167150, Zm00038ab167160, Zm00038ab182640, Zm00038ab182790, Zm00038ab185330, Zm00038ab189360, Zm00038ab198610, Zm00038ab198620, Zm00038ab205330, Zm00038ab207770, Zm00038ab216890, Zm00038ab225840, Zm00038ab229610, Zm00038ab233260, Zm00038ab242320, Zm00038ab243080, Zm00038ab249320, Zm00038ab277450, Zm00038ab277460, Zm00038ab277500, Zm00038ab281930, Zm00038ab284180, Zm00038ab291320, Zm00038ab294400, Zm00038ab294560, Zm00038ab294570, Zm00038ab298940, Zm00038ab301160, Zm00038ab307140, Zm00038ab307150, Zm00038ab307160, Zm00038ab307180, Zm00038ab307210, Zm00038ab315280, Zm00038ab316520, Zm00038ab322560, Zm00038ab322780, Zm00038ab322810, Zm00038ab322840, Zm00038ab322860, Zm00038ab322870, Zm00038ab322880, Zm00038ab334710, Zm00038ab336770, Zm00038ab336800, Zm00038ab336820, Zm00038ab336830, Zm00038ab337220, Zm00038ab343860, Zm00038ab343870, Zm00038ab346350, Zm00038ab346360, Zm00038ab346380, Zm00038ab346390, Zm00038ab346400, Zm00038ab346460, Zm00038ab350590, Zm00038ab357640, Zm00038ab357820, Zm00038ab358830, Zm00038ab358840, Zm00038ab373760, Zm00038ab388860, Zm00038ab392390, Zm00038ab392430, Zm00038ab399520, Zm00038ab415090, Zm00038ab416930, Zm00038ab428980, Zm00038ab434160, Zm00038ab443720

Identifier: PWY18C3-24
Pathway class: Metabolic Clusters; Phenylpropanoid Derivative Degradation
Linked pathways: methylsalicylate -> methylsalicylate biosynthesis
Expected taxonomic range: Magnoliopsida
Expected taxonomic range: Magnoliopsida
References: PMID 2088175, 11459065, 7858199, 17746925, 9489012, 12297650, 18631626, 8758979, 8624439, 17108957, 15337097, 17834449, 12837250, 22785561, 22699612, 19820324, 21535470, 25584724, 27303403, 20687805, 19131332, 17916738, 14673096, 12223676, 15668381, 20621100

Summary (from the reference record of this pathway):
The conversion of methylsalicylate to salicylate is part of the systemic acquired resistance (SAR) in plants. Plant defense is based on the interaction between pathogen and host on the molecular level, often referred to as gene-for-gene interaction [PMID 2088175] which elicits a response such as ion flux changes, increased production of reactive oxygen species (ROS) or the release/production of salicylate, nitric oxide and increased expression of pathogen related (PR) genes [PMID 11459065]. The hydroxybenzoate salicylate has been recognized as a stress hormone that functions as a signal in the SAR pathway in plants [PMID 7858199]. It has been proposed to be involved in the activation of plant defensive actions at both the infection as well as distal, uninfected sites, hence acting systemically. Plants attacked by pathogens often accumulate high amounts of salicylate [PMID 17746925]. Salicylate can be metabolized in plants in various ways and may occur as a methylated [PMID 9489012] (see methylsalicylate biosynthesis) or glucose conjugated compound [PMID 12297650] (compare also with phenylpropanoid volatiles glycoconjugation (tomato)). The expression of pathogen related (PR) genes in tobacco when infected with the tobacco mosaic virus (TMV) is similar to PR gene expressions after treatment with exogenous salicylate [PMID 18631626]. At the same time levels of methylsalicylate rise up in response to pathogen invasion. Aside from pathogen infections systemic acquired resistance (SAR) has been reported to be induced by a number of chemicals such as the above mentioned salicylate but also the synthetic compound acibenzolar-S-methyl [PMID 8758979] and at least for local resistance 2,2,2,2'-tetra-fluoroacetophenone [PMID 20687805, 19131332]. The former is widely used in agriculture because of its low toxicological impact on plants compared to commercially used pesticides [PMID 8624439]. The plant immune system is fine-tuned to attacks of pathogens and may respond directly or indirectly in various ways, for instance in form of a hypersensitive response (HR) [PMID 17108957]. There are still many open questions regarding the SAR immune response in plants but a clearer picture of the process has been obtained over the last years (reviewed in [PMID 7858199]). Although salicylate has been reported to be involved in many developmental processes in plants including thermogenesis [PMID 17834449] and stresses of biotic or abiotic nature the main focus of research was upon its role in plant immune responses and respective signaling pathways. The mechanism through which salicylate operates in the SAR immune response appears to be via methylsalicylate, which functions as a mobile signal in the phloem [PMID 17916738] and is re-converted to salicylate at the target issues by the action of the methylsalicylate esterase. The released salicylate then initiates the SAR response and induces the expression of NPR genes [PMID 15337097]. The latter, particularly NPR1 might be induced via redox changes [PMID 12837250] and has also been shown to interact with other NPR genes [PMID 22785561, 22699612]. However, not all immune responses in plants are upregulated in the same way. Some defense related pathways are responsive to salicylate but independent of NPR1 [PMID 19820324, 21535470]. Consequently, salicylate may not act as an receptor in the traditional sense but through many targets in various developmental processes related to biochemistry, physiology and pathology in plants and animals ([PMID 14673096, 25584724] and summarized in [PMID 27303403]). The purified methylsalicylate esterase from Nicotiana tabacum (SABP2) [PMID 12223676] was studied with respect to local and systemic resistance against the tobacco mosaic virus (TMV) [PMID 14673096]. Biochemical and structural research of the protein revealed the high affinity towards salicylate which allows the regulation of the enzyme at distal, unaffected tissues. The catalytic triad characteristic for the α/β hydrolase superfamily (Ser-81, His-238, and Asp-210) was present in SABP2 with Ser-81 being determined as essential for esterase activity [PMID 15668381]. The SABP2 encoded protein was shown to also catalyze the conversion of acibenzolar-S-methyl to acibenzolar. Interestingly, SABP2 silenced plants treated with acibenzolar-S-methyl (ASM) were unable to induce the expression of pathogenesis related (PR) genes, especially PR-1 whereas the same plants treated with the esterase product, i.e. acibenzolar elicit a SAR response. This indicates that the SABP2 encoded methylsalicylate esterase does not act as receptor in the SAR immune response but rather as a biochemical mediator in the SAR signaling pathway [PMID 20621100]. In contrast to tobacco which has very low concentrations of salicylate in non-induced tissues, potato (Solanum tuberosum) contains naturally rather high amounts of salicylate. Nevertheless, the methylsalicyl esterase (MES1) characterized from potato exhibited not only comparable biochemical properties but also, via its catalyzed reaction to form salicylate from methylsalicylate, elicited corresponding immune responses in this plant. In general, silencing of MES1 in Solanum tuberosum resulted in a different SAR, increased the level of methylsalicylate at induced leaves under concurrent decreased levels of salicylate at distal, untreated tissues and diminished the expression of pathogen-related (PR) genes, e.g. PR-1 [PMID 20687805].
